Organism: Cucumis melo. Proteins placed by automatic annotation (unreviewed entries).

Sub-pathway: (S)-malate from isocitrate
Step 1 of 2: isocitrate lyase (EC 4.1.3.1). Genes: LOC103495946 (A0A1S3C1U5)
  D-threo-isocitrate = glyoxylate + succinate [RHEA:13245]
Step 2 of 2: malate synthase (EC 2.3.3.9). Genes: LOC103484282 (A0A1S3AYI0)
  glyoxylate + acetyl-CoA + H2O = (S)-malate + CoA + H(+) [RHEA:18181]

Pathway: glyoxylate cycle (carbohydrate metabolism) in Cucumis melo.
